NAD Metabolism in Thioalkalivibrio thiocyanoxidans ARh2
Subsystem of EMBL GEMs Thioalkalivibrio thiocyanoxidans ARh2, a genome-scale metabolic model of Thioalkalivibrio thiocyanoxidans ARh2. It holds 5 reactions and 4 genes.
The model file names no subsystems; reactions are grouped by the subsystem or pathway that their identifiers have in BiGG, VMH, KEGG or MetaCyc, so a group may be only a fragment of its pathway.

- ATP + Deamino-NAD+ + L-Glutamine + H2O -> AMP + L-Glutamate + H+ + Nicotinamide adenine dinucleotide + Diphosphate in the cytosol. Nicotinate-mononucleotide adenylyltransferase (EC 6.3.5.1), encoded by WP_018863502.1.
- H2O + NMN -> Phosphate + N Ribosylnicotinamide C11H15N2O5 in the cytosol. Nicotinamide ribonucleotide phosphohydrolase (EC 3.1.3.5), encoded by WP_018863500.1 or WP_026340319.1 or WP_026340386.1.
- Phosphate + N Ribosylnicotinamide C11H15N2O5 <-> H+ + Nicotinamide + Alpha-D-Ribose 1-phosphate in the cytosol. Purine nucleoside phosphorylase (EC 2.4.2.1), no gene assigned.
- ATP + Nicotinate D-ribonucleoside -> ADP + H+ + Nicotinate D-ribonucleotide in the cytosol. Nicotinate D-ribonucleotide synthase (ATP) (EC 2.7.1.173), encoded by WP_018863500.1 or WP_026340319.1.
- H2O + Nicotinate D-ribonucleotide -> Phosphate + Nicotinate D-ribonucleoside in the cytosol. 5'-nucleotidase (EC 3.1.3.5), encoded by WP_026340386.1.